# Solute transport > channels > VIC superfamily > voltage-gated potassium cation channel (TPK/KCO)

Organism: Oropetium thomaeum
Source: MapMan bin assignment (PLAZA 5.0)

Genes assigned to this bin (3):
- Ot_Chr2_g06177
- Ot_Chr3_g11501
- Ot_Chr4_g07594

Identifier: 24.3.2.3
Parent bin: Solute transport > channels > VIC superfamily
